Cytoskeleton organisation > microtubular network > microtubule Tubulin heterodimer formation > Augmin gamma-Tubulin Ring Complex recruiting complex > accessory component GIP1
Gossypium hirsutum, MapMan bin assignment (PLAZA 5.0)

Identifier: 20.1.2.2.10
Parent bin: Cytoskeleton organisation > microtubular network > microtubule Tubulin heterodimer formation > Augmin gamma-Tubulin Ring Complex recruiting complex

Genes assigned to this bin (4):
Gohir.A07G114500 Gohir.A12G267900 Gohir.D07G118600 Gohir.D12G268300
